Protoporphyrin-IX biosynthesis in Streptomyces showdoensis

Class: Porphyrin-containing compound metabolism. Proteins placed by automatic annotation (unreviewed entries).

Sub-pathway: 5-aminolevulinate from L-glutamyl-tRNA(Glu)
Step 1 of 2: glutamyl-tRNA reductase (EC 1.2.1.70). Genes: hemA (VO63_23885, A0A2P2GIT3)
  (S)-4-amino-5-oxopentanoate + tRNA(Glu) + NADP(+) = L-glutamyl-tRNA(Glu) + NADPH + H(+) [RHEA:12344]
Step 2 of 2: glutamate-1-semialdehyde 2,1-aminomutase (EC 5.4.3.8). Genes: hemL (VO63_23735, A0A2P2GKR3)
  (S)-4-amino-5-oxopentanoate = 5-aminolevulinate [RHEA:14265]

Sub-pathway: coproporphyrinogen-III from 5-aminolevulinate
Step 1 of 4: porphobilinogen synthase (EC 4.2.1.24). Genes: VO63_23870 (A0A2P2GIU1)
  2 5-aminolevulinate = porphobilinogen + 2 H2O + H(+) [RHEA:24064]
Step 4 of 4: uroporphyrinogen decarboxylase (EC 4.1.1.37). Genes: hemE (VO63_27590, A0A2P2GGL9)
  uroporphyrinogen III + 4 H(+) = coproporphyrinogen III + 4 CO2 [RHEA:19865]
